Organism: Piabina argentea. Proteins placed by automatic annotation (unreviewed entries).

Member: cytochrome-c oxidase (EC 7.1.1.9). Genes: COI (D0QPU1)
  4 Fe(II)-[cytochrome c] + O2 + 8 H(+)(in) = 4 Fe(III)-[cytochrome c] + 2 H2O + 4 H(+)(out) [RHEA:11436]

Pathway: oxidative phosphorylation (energy metabolism) in Piabina argentea.
